# Bacterial secretion system - Brachybacterium saurashtrense
KEGG pathway bsau03070
Organism: Brachybacterium saurashtrense (Prokaryotes > Bacteria > Actinomycetota > Brachybacterium)
Genes are placed on KEGG's reference pathway by orthology. The organism may not use every step.
Class: Environmental Information Processing > Membrane transport

Gram-negative bacteria secrete a wide range of proteins whose functions include biogenesis of organelles, such as pilli and flagella, nutrient acquisition, virulence, and efflux of drugs and other toxins. Six distinct secretion systems have been shown to mediate protein export through the inner and outer membranes of Gram-negative bacteria. These pathways are highly conserved throughout the Gram-negative bacterial species. In Gram-positive bacteria, secreted proteins are commonly translocated across the single membrane by the Sec pathway or the two-arginine (Tat) pathway.

## Genes
  secD (DWV08_04480): protein translocase subunit SecD [K03072]
  DWV08_04485: protein translocase subunit SecF [K03074]
  DWV08_09490: preprotein translocase subunit SecE [K03073]
  DWV08_05115: preprotein translocase subunit SecG [K03075]
  DWV08_09290: preprotein translocase subunit SecY [K03076]
  yajC (DWV08_04475): preprotein translocase subunit YajC [K03210]
  DWV08_13920: membrane protein insertase YidC [K03217]
  DWV08_07735: preprotein translocase subunit SecA [K03070; EC 7.4.2.8]
  DWV08_02195: signal recognition particle-docking protein FtsY [K03110]
  DWV08_02230: signal recognition particle protein [K03106; EC 3.6.5.4]
  tatA (DWV08_05510): twin-arginine translocase TatA/TatE family subunit [K03116]
  tatB (DWV08_02925): twin-arginine translocase subunit TatB [K03117]
  tatC (DWV08_05505): twin-arginine translocase subunit TatC [K03118]
